A KEGG organism pathway
Organism: Miscanthus floridulus (Eukaryotes > Plants > Monocots > Grass family)
Genes are placed on KEGG's reference pathway by orthology. The organism may not use every step.

Reactions:
  3,4-Dihydroxy-L-phenylalanine => Dopamine. 3,4-Dihydroxy-L-phenylalanine <=> Dopamine + CO2 (R02080, EC 4.1.1.28). Catalysed by aromatic-L-amino-acid/L-tryptophan decarboxylase: 136454465, 136454468, 136472271, 136472329, 136472331, 136472332, 136472333, 136472335, 136480633, 136480655, 136481126, 136482861, 136483131, 136489473, 136489494, 136501529, 136501733, 136501827, 136502034, 136532582, 136541697.

Name of this pathway: Betalain biosynthesis - Miscanthus floridulus
KEGG pathway mflo00965
Class: Metabolism > Biosynthesis of other secondary metabolites
